Semaphorin interactions

Organism: Canis familiaris
Source: Reactome R-CFA-373755

Inferred computationally, by protein orthology, from the curated human pathway; names of forms and residue numbers follow that pathway's proteins.

Parent pathway: Axon guidance
Sub-pathways:
- SEMA3A-Plexin repulsion signaling by inhibiting Integrin adhesion
- Sema4D in semaphorin signaling
- CRMPs in Sema3A signaling
- Sema3A PAK dependent Axon repulsion
- Other semaphorin interactions

PMID: 12471249, 18374575, 18269210, 16939971, 12593985

Members (sub-pathways included) (50): A0A8I3PVV6, ARHGAP35, ARHGEF11, ARHGEF12, CD72, CDK5, CDK5R1, CHCHD6, CRMP1, DPYSL2, DPYSL3, DPYSL4, DPYSL5, ERBB2, FARP2, FES, FYN, GSK3B, HSP90AA1, HSP90AB1, LIMK1, MET, NRP1, PAK1, PAK2, PAK3, PIP5K1C, PLXNA3, PLXNA4, PLXNB1, PLXNB3, PLXNC1, PLXND1, PTPRC, RAC1, RHOC, RND1, ROCK1, ROCK2, RRAS, SEMA3A, SEMA3E, SEMA4A, SEMA4D, SEMA5A, SEMA6D, SEMA7A, TLN1, TREM2, TYROBP